One subsystem of Paraburkholderia_fungorum_MAG_02_testmultiplegenomes (TheMEMOLab/SalmonMicrobialGenomeAtlas_SMGA), a genome-scale metabolic model of Paraburkholderia fungorum: 170 reactions and 370 genes (part 3 of 3).
The model file names no subsystems; reactions are grouped by the subsystem or pathway that their identifiers have in BiGG, VMH, KEGG or MetaCyc, so a group may be only a fragment of its pathway.

- H+ [extracellular space] + Nitrate [extracellular space] → H+ [cytosol] + Nitrate [cytosol]. nitrate transport in via proton symport, encoded by Paraburkholderia_fungorum_MAG_02__testmultiplegenomes.RAST.CDS.768 or Paraburkholderia_fungorum_MAG_02__testmultiplegenomes.RAST.CDS.767.
- H+ [extracellular space] + Riboflavin [extracellular space] ⇌ H+ [cytosol] + Riboflavin [cytosol]. riboflavin transport in via proton symport, encoded by unknown gene.
- H+ [extracellular space] + Succinate [extracellular space] ⇌ H+ [cytosol] + Succinate [cytosol]. Transport of succinate extracellular (EC 2.A.56.-.-), encoded by (Paraburkholderia_fungorum_MAG_02__testmultiplegenomes.RAST.CDS.8620 or Paraburkholderia_fungorum_MAG_02__testmultiplegenomes.RAST.CDS.4747 or Paraburkholderia_fungorum_MAG_02__testmultiplegenomes.RAST.CDS.114) or (Paraburkholderia_fungorum_MAG_02__testmultiplegenomes.RAST.CDS.7566 or Paraburkholderia_fungorum_MAG_02__testmultiplegenomes.RAST.CDS.684 or Paraburkholderia_fungorum_MAG_02__testmultiplegenomes.RAST.CDS.6364).
- ATP [cytosol] + H2O [cytosol] + Sulfoacetate [extracellular space] → H+ [cytosol] + ADP [cytosol] + Phosphate [cytosol] + Sulfoacetate [cytosol]. sulfoacetate transport via ABC system, encoded by Paraburkholderia_fungorum_MAG_02__testmultiplegenomes.RAST.CDS.8713 or (Paraburkholderia_fungorum_MAG_02__testmultiplegenomes.RAST.CDS.1267 and (Paraburkholderia_fungorum_MAG_02__testmultiplegenomes.RAST.CDS.1268 or Paraburkholderia_fungorum_MAG_02__testmultiplegenomes.RAST.CDS.5596 or Paraburkholderia_fungorum_MAG_02__testmultiplegenomes.RAST.CDS.1904 or Paraburkholderia_fungorum_MAG_02__testmultiplegenomes.RAST.CDS.1269)) or Paraburkholderia_fungorum_MAG_02__testmultiplegenomes.RAST.CDS.6056 or Paraburkholderia_fungorum_MAG_02__testmultiplegenomes.RAST.CDS.6057.
- H+ [extracellular space] + Thymine [extracellular space] ⇌ H+ [cytosol] + Thymine [cytosol]. thymine transport inout via proton symport, encoded by Paraburkholderia_fungorum_MAG_02__testmultiplegenomes.RAST.CDS.2766.
- H+ [extracellular space] + L-Tryptophan [extracellular space] ⇌ H+ [cytosol] + L-Tryptophan [cytosol]. TRANS RXNBWI 115637cemaizeexpTRP (EC 2.A.3.1.-), encoded by unknown gene.
- D-Galacturonate [extracellular space] + H+ [extracellular space] ⇌ H+ [cytosol] + D-Galacturonate [cytosol]. D galacturonate transport via proton symport reversible (EC 2.A.1.14.-), encoded by Paraburkholderia_fungorum_MAG_02__testmultiplegenomes.RAST.CDS.7633 or Paraburkholderia_fungorum_MAG_02__testmultiplegenomes.RAST.CDS.8017 or Paraburkholderia_fungorum_MAG_02__testmultiplegenomes.RAST.CDS.672.
- 2-Dehydro-3-deoxy-D-gluconate [extracellular space] + H+ [extracellular space] ⇌ H+ [cytosol] + 2-Dehydro-3-deoxy-D-gluconate [cytosol]. 2 dehydro 3 deoxy D gluconate transport via proton symport reversible, encoded by Paraburkholderia_fungorum_MAG_02__testmultiplegenomes.RAST.CDS.5602.
- Allantoin [extracellular space] + H+ [extracellular space] ⇌ H+ [cytosol] + Allantoin [cytosol]. allantoin transport in via proton symport, encoded by Paraburkholderia_fungorum_MAG_02__testmultiplegenomes.RAST.CDS.1540 or Paraburkholderia_fungorum_MAG_02__testmultiplegenomes.RAST.CDS.3789 or Paraburkholderia_fungorum_MAG_02__testmultiplegenomes.RAST.CDS.71 or Paraburkholderia_fungorum_MAG_02__testmultiplegenomes.RAST.CDS.1025 or Paraburkholderia_fungorum_MAG_02__testmultiplegenomes.RAST.CDS.6653 or Paraburkholderia_fungorum_MAG_02__testmultiplegenomes.RAST.CDS.8233 or Paraburkholderia_fungorum_MAG_02__testmultiplegenomes.RAST.CDS.1517.
- Butyrate (n-C4:0) [extracellular space] + H+ [extracellular space] ⇌ H+ [cytosol] + Butyrate (n-C4:0) [cytosol]. Butyrate transport via proton symport reversible, encoded by Paraburkholderia_fungorum_MAG_02__testmultiplegenomes.RAST.CDS.4424 or Paraburkholderia_fungorum_MAG_02__testmultiplegenomes.RAST.CDS.7554.
- 1,2-Diacyl-sn-glycerol (dioctadecanoyl, n-C18:0) [extracellular space] → 1,2-Diacyl-sn-glycerol (dioctadecanoyl, n-C18:0) [cytosol]. 1 2 diacylglycerol transport via flipping periplasm to cytoplasm n C18 0, encoded by unknown gene.
- ATP [cytosol] + H2O [cytosol] + Adenosylcobalamin [extracellular space] → H+ [cytosol] + ADP [cytosol] + Phosphate [cytosol] + Adenosylcobalamin [cytosol]. Adenosylcobalamin transport via ABC system periplasm (EC 3.6.3.33), encoded by Paraburkholderia_fungorum_MAG_02__testmultiplegenomes.RAST.CDS.3506 or Paraburkholderia_fungorum_MAG_02__testmultiplegenomes.RAST.CDS.3512.
- ATP [cytosol] + H2O [cytosol] + D-Alanyl-D-alanine [extracellular space] → H+ [cytosol] + ADP [cytosol] + Phosphate [cytosol] + D-Alanyl-D-alanine [cytosol]. D alanyl D alanine DalaDala transport via ABC system periplasm (EC 3.6.3.23), encoded by Paraburkholderia_fungorum_MAG_02__testmultiplegenomes.RAST.CDS.5569 or Paraburkholderia_fungorum_MAG_02__testmultiplegenomes.RAST.CDS.5571 or (Paraburkholderia_fungorum_MAG_02__testmultiplegenomes.RAST.CDS.5567 or Paraburkholderia_fungorum_MAG_02__testmultiplegenomes.RAST.CDS.5566) or (Paraburkholderia_fungorum_MAG_02__testmultiplegenomes.RAST.CDS.1281 or Paraburkholderia_fungorum_MAG_02__testmultiplegenomes.RAST.CDS.5568) or (Paraburkholderia_fungorum_MAG_02__testmultiplegenomes.RAST.CDS.1279 or Paraburkholderia_fungorum_MAG_02__testmultiplegenomes.RAST.CDS.5570).
- ATP [cytosol] + H2O [cytosol] + Cob(I)alamin [extracellular space] → H+ [cytosol] + ADP [cytosol] + Phosphate [cytosol] + Cob(I)alamin [cytosol]. ABC 5 RXNcp (EC 3.6.3.33), encoded by (Paraburkholderia_fungorum_MAG_02__testmultiplegenomes.RAST.CDS.4077 and Paraburkholderia_fungorum_MAG_02__testmultiplegenomes.RAST.CDS.3506) or Paraburkholderia_fungorum_MAG_02__testmultiplegenomes.RAST.CDS.3512.
- Choline [extracellular space] + H+ [extracellular space] ⇌ H+ [cytosol] + Choline [cytosol]. TRANS RXN 99cp, encoded by Paraburkholderia_fungorum_MAG_02__testmultiplegenomes.RAST.CDS.75.
- Chloride [cytosol] ⇌ Chloride [extracellular space]. chloride Cl 1 transport via diffusion extracellular to periplasm, encoded by (Paraburkholderia_fungorum_MAG_02__testmultiplegenomes.RAST.CDS.8376 or Paraburkholderia_fungorum_MAG_02__testmultiplegenomes.RAST.CDS.3568 or Paraburkholderia_fungorum_MAG_02__testmultiplegenomes.RAST.CDS.5901) or (Paraburkholderia_fungorum_MAG_02__testmultiplegenomes.RAST.CDS.5901 or Paraburkholderia_fungorum_MAG_02__testmultiplegenomes.RAST.CDS.8376 or Paraburkholderia_fungorum_MAG_02__testmultiplegenomes.RAST.CDS.3568).
- Co2+ [cytosol] ⇌ Co2+ [extracellular space]. cobalt Co plus 2 transport via diffusion extracellular to periplasm, encoded by Paraburkholderia_fungorum_MAG_02__testmultiplegenomes.RAST.CDS.8397.
- Cyanate [extracellular space] + H+ [extracellular space] ⇌ H+ [cytosol] + Cyanate [cytosol]. Cyanate transport via proton symport periplasm, encoded by Paraburkholderia_fungorum_MAG_02__testmultiplegenomes.RAST.CDS.7234.
- D-Galactonate [extracellular space] + H+ [extracellular space] ⇌ H+ [cytosol] + D-Galactonate [cytosol]. TRANS RXN 16cp, encoded by Paraburkholderia_fungorum_MAG_02__testmultiplegenomes.RAST.CDS.7910 or Paraburkholderia_fungorum_MAG_02__testmultiplegenomes.RAST.CDS.2253.
- Hydrogen [cytosol] ⇌ Hydrogen [extracellular space]. hydrogen transport via diffusion extracellular to periplasm, encoded by unknown gene.
- ATP [cytosol] + H2O [cytosol] + Mercury charged 2 [cytosol] → H+ [cytosol] + ADP [cytosol] + Phosphate [cytosol] + Mercury charged 2 [extracellular space]. Mercury Hg plus 2 ABC transporter periplasm, encoded by Paraburkholderia_fungorum_MAG_02__testmultiplegenomes.RAST.CDS.1962 or Paraburkholderia_fungorum_MAG_02__testmultiplegenomes.RAST.CDS.4287 or Paraburkholderia_fungorum_MAG_02__testmultiplegenomes.RAST.CDS.4282 or Paraburkholderia_fungorum_MAG_02__testmultiplegenomes.RAST.CDS.1410 or Paraburkholderia_fungorum_MAG_02__testmultiplegenomes.RAST.CDS.3754 or Paraburkholderia_fungorum_MAG_02__testmultiplegenomes.RAST.CDS.888 or Paraburkholderia_fungorum_MAG_02__testmultiplegenomes.RAST.CDS.1411 or Paraburkholderia_fungorum_MAG_02__testmultiplegenomes.RAST.CDS.2840.
- 2 H+ [cytosol] + Hydrogen [cytosol] + Ubiquinone-8 [cytosol] → 2 H+ [extracellular space] + Ubiquinol-8 [cytosol]. hydrogenase ubiquinone 8 2 protons periplasm (EC 1.18.99.1), encoded by Paraburkholderia_fungorum_MAG_02__testmultiplegenomes.RAST.CDS.7971 and (Paraburkholderia_fungorum_MAG_02__testmultiplegenomes.RAST.CDS.8570 or Paraburkholderia_fungorum_MAG_02__testmultiplegenomes.RAST.CDS.237 or Paraburkholderia_fungorum_MAG_02__testmultiplegenomes.RAST.CDS.2053 or Paraburkholderia_fungorum_MAG_02__testmultiplegenomes.RAST.CDS.7024 or Paraburkholderia_fungorum_MAG_02__testmultiplegenomes.RAST.CDS.664) and Paraburkholderia_fungorum_MAG_02__testmultiplegenomes.RAST.CDS.4041.
- ATP [cytosol] + H2O [cytosol] + Maltohexaose [extracellular space] → H+ [cytosol] + ADP [cytosol] + Phosphate [cytosol] + Maltohexaose [cytosol]. maltohexaose transport via ABC system periplasm, encoded by (Paraburkholderia_fungorum_MAG_02__testmultiplegenomes.RAST.CDS.3310 or Paraburkholderia_fungorum_MAG_02__testmultiplegenomes.RAST.CDS.7131) or Paraburkholderia_fungorum_MAG_02__testmultiplegenomes.RAST.CDS.7128.
- H+ [extracellular space] + Shikimate [extracellular space] ⇌ H+ [cytosol] + Shikimate [cytosol]. TRANS RXN 27cp, encoded by Paraburkholderia_fungorum_MAG_02__testmultiplegenomes.RAST.CDS.3933.
- 2 H+ [extracellular space] + Nicotinamide adenine dinucleotide - reduced [cytosol] + Nicotinamide adenine dinucleotide phosphate [cytosol] → 2 H+ [cytosol] + Nicotinamide adenine dinucleotide [cytosol] + Nicotinamide adenine dinucleotide phosphate - reduced [cytosol]. NADP transhydrogenase periplasm (EC 1.6.1.1), encoded by Paraburkholderia_fungorum_MAG_02__testmultiplegenomes.RAST.CDS.5024 or (Paraburkholderia_fungorum_MAG_02__testmultiplegenomes.RAST.CDS.5023 or Paraburkholderia_fungorum_MAG_02__testmultiplegenomes.RAST.CDS.3926) or Paraburkholderia_fungorum_MAG_02__testmultiplegenomes.RAST.CDS.5025.
- H+ [extracellular space] + Thiamin [extracellular space] ⇌ H+ [cytosol] + Thiamin [cytosol]. Thiamine transporter, encoded by Paraburkholderia_fungorum_MAG_02__testmultiplegenomes.RAST.CDS.1540 or Paraburkholderia_fungorum_MAG_02__testmultiplegenomes.RAST.CDS.3789 or Paraburkholderia_fungorum_MAG_02__testmultiplegenomes.RAST.CDS.71 or Paraburkholderia_fungorum_MAG_02__testmultiplegenomes.RAST.CDS.1025 or Paraburkholderia_fungorum_MAG_02__testmultiplegenomes.RAST.CDS.6653 or Paraburkholderia_fungorum_MAG_02__testmultiplegenomes.RAST.CDS.8233 or Paraburkholderia_fungorum_MAG_02__testmultiplegenomes.RAST.CDS.1517.
- DTTP [extracellular space] → DTTP [cytosol]. TRANS RXNAVI 26378cebrachyexpTTP, encoded by unknown gene.
- L-Cysteine [extracellular space] + H+ [extracellular space] ⇌ H+ [cytosol] + L-Cysteine [cytosol]. TRANS RXNBWI 115637cemaizeexpCYS, encoded by unknown gene.
- Biotin [extracellular space] + H+ [extracellular space] ⇌ H+ [cytosol] + Biotin [cytosol]. Biotin uptake, encoded by unknown gene.
- S-Adenosyl-L-methionine [extracellular space] + H+ [extracellular space] ⇌ H+ [cytosol] + S-Adenosyl-L-methionine [cytosol]. S adenosylmethionine permease SAM3, encoded by unknown gene.
- 6 H+ [cytosol] + 0.5 O2 [cytosol] + 2 Ferrocytochrome c-553 [cytosol] → H2O [cytosol] + 4 H+ [extracellular space] + 2 Ferricytochrome c-553 [cytosol]. cytochrome c oxidase H plus e 2 (EC 1.9.3.1), encoded by (Paraburkholderia_fungorum_MAG_02__testmultiplegenomes.RAST.CDS.7202 or Paraburkholderia_fungorum_MAG_02__testmultiplegenomes.RAST.CDS.8592 or Paraburkholderia_fungorum_MAG_02__testmultiplegenomes.RAST.CDS.7981) and (Paraburkholderia_fungorum_MAG_02__testmultiplegenomes.RAST.CDS.8593 or Paraburkholderia_fungorum_MAG_02__testmultiplegenomes.RAST.CDS.7201) and (Paraburkholderia_fungorum_MAG_02__testmultiplegenomes.RAST.CDS.7203 or Paraburkholderia_fungorum_MAG_02__testmultiplegenomes.RAST.CDS.7202 or Paraburkholderia_fungorum_MAG_02__testmultiplegenomes.RAST.CDS.8588).
- 3 H+ [cytosol] + Formate [cytosol] + Ubiquinone-8 [cytosol] → 2 H+ [extracellular space] + CO2 [cytosol] + Ubiquinol-8 [cytosol]. formate dehydrogenase quinone 8 2 protons (EC 1.2.2.1), encoded by (Paraburkholderia_fungorum_MAG_02__testmultiplegenomes.RAST.CDS.4408 or Paraburkholderia_fungorum_MAG_02__testmultiplegenomes.RAST.CDS.4409) and Paraburkholderia_fungorum_MAG_02__testmultiplegenomes.RAST.CDS.4407 and (Paraburkholderia_fungorum_MAG_02__testmultiplegenomes.RAST.CDS.2703 or Paraburkholderia_fungorum_MAG_02__testmultiplegenomes.RAST.CDS.4406).
- 4.5 H+ [cytosol] + Nicotinamide adenine dinucleotide - reduced [cytosol] + Ubiquinone-8 [cytosol] → 3.5 H+ [extracellular space] + Nicotinamide adenine dinucleotide [cytosol] + Ubiquinol-8 [cytosol]. NADH dehydrogenase ubiquinone 8 35 protons (EC 1.6.5.3), encoded by Paraburkholderia_fungorum_MAG_02__testmultiplegenomes.RAST.CDS.2614 and Paraburkholderia_fungorum_MAG_02__testmultiplegenomes.RAST.CDS.2603 and Paraburkholderia_fungorum_MAG_02__testmultiplegenomes.RAST.CDS.2604 and Paraburkholderia_fungorum_MAG_02__testmultiplegenomes.RAST.CDS.2607 and Paraburkholderia_fungorum_MAG_02__testmultiplegenomes.RAST.CDS.2611 and Paraburkholderia_fungorum_MAG_02__testmultiplegenomes.RAST.CDS.2608 and (Paraburkholderia_fungorum_MAG_02__testmultiplegenomes.RAST.CDS.2602 or Paraburkholderia_fungorum_MAG_02__testmultiplegenomes.RAST.CDS.2153) and Paraburkholderia_fungorum_MAG_02__testmultiplegenomes.RAST.CDS.2613 and Paraburkholderia_fungorum_MAG_02__testmultiplegenomes.RAST.CDS.2609 and Paraburkholderia_fungorum_MAG_02__testmultiplegenomes.RAST.CDS.2601 and Paraburkholderia_fungorum_MAG_02__testmultiplegenomes.RAST.CDS.2606 and Paraburkholderia_fungorum_MAG_02__testmultiplegenomes.RAST.CDS.2605 and Paraburkholderia_fungorum_MAG_02__testmultiplegenomes.RAST.CDS.2612 and Paraburkholderia_fungorum_MAG_02__testmultiplegenomes.RAST.CDS.2610.
- ATP [cytosol] + H2O [cytosol] + Pb [cytosol] → H+ [cytosol] + ADP [cytosol] + Phosphate [cytosol] + Pb [extracellular space]. Lead Pb plus 2 ABC transporter, encoded by Paraburkholderia_fungorum_MAG_02__testmultiplegenomes.RAST.CDS.4287 or Paraburkholderia_fungorum_MAG_02__testmultiplegenomes.RAST.CDS.1962 or Paraburkholderia_fungorum_MAG_02__testmultiplegenomes.RAST.CDS.4282 or Paraburkholderia_fungorum_MAG_02__testmultiplegenomes.RAST.CDS.1410 or Paraburkholderia_fungorum_MAG_02__testmultiplegenomes.RAST.CDS.3754 or Paraburkholderia_fungorum_MAG_02__testmultiplegenomes.RAST.CDS.1411 or Paraburkholderia_fungorum_MAG_02__testmultiplegenomes.RAST.CDS.888 or Paraburkholderia_fungorum_MAG_02__testmultiplegenomes.RAST.CDS.2840.
- ATP [cytosol] + H2O [cytosol] + L Cystine [extracellular space] ⇌ H+ [cytosol] + ADP [cytosol] + Phosphate [cytosol] + L Cystine [cytosol]. L cystine transport via ABC system (EC 3.A.1.3.-), encoded by Paraburkholderia_fungorum_MAG_02__testmultiplegenomes.RAST.CDS.1020 or Paraburkholderia_fungorum_MAG_02__testmultiplegenomes.RAST.CDS.1021 or Paraburkholderia_fungorum_MAG_02__testmultiplegenomes.RAST.CDS.1022.
- Methane [extracellular space] ⇌ Methane [cytosol]. Methane Transport, encoded by unknown gene.
- Methanol [extracellular space] ⇌ Methanol [cytosol]. Methanol diffusion, encoded by unknown gene.
- H+ [cytosol] + Diphosphate [cytosol] → H+ [extracellular space] + Diphosphate [extracellular space]. phosphate ABC transporter permease protein, encoded by Paraburkholderia_fungorum_MAG_02__testmultiplegenomes.RAST.CDS.7455 or Paraburkholderia_fungorum_MAG_02__testmultiplegenomes.RAST.CDS.52.
- (R)-3-Hydroxybutanoate [extracellular space] ⇌ (R)-3-Hydroxybutanoate [cytosol]. transport of r 3 hydroxybutanoate extraorganism cytosolpassive, encoded by Paraburkholderia_fungorum_MAG_02__testmultiplegenomes.RAST.CDS.3687.
- 4-Hydroxybenzoate [extracellular space] + H+ [extracellular space] ⇌ H+ [cytosol] + 4-Hydroxybenzoate [cytosol]. 4 Hydroxybenzoate transport via proton symport, encoded by Paraburkholderia_fungorum_MAG_02__testmultiplegenomes.RAST.CDS.1314 or Paraburkholderia_fungorum_MAG_02__testmultiplegenomes.RAST.CDS.6912 or Paraburkholderia_fungorum_MAG_02__testmultiplegenomes.RAST.CDS.6819 or Paraburkholderia_fungorum_MAG_02__testmultiplegenomes.RAST.CDS.6917 or Paraburkholderia_fungorum_MAG_02__testmultiplegenomes.RAST.CDS.4396 or Paraburkholderia_fungorum_MAG_02__testmultiplegenomes.RAST.CDS.6922.
- Pyridoxal [extracellular space] ⇌ Pyridoxal [cytosol]. Pyridoxal transport, encoded by unknown gene.
- ATP [cytosol] + H2O [cytosol] + glycys [extracellular space] → H+ [cytosol] + ADP [cytosol] + Phosphate [cytosol] + glycys [cytosol]. Gly Cys ABC transporters (EC 3.A.1.5.-), encoded by Paraburkholderia_fungorum_MAG_02__testmultiplegenomes.RAST.CDS.2429 or (Paraburkholderia_fungorum_MAG_02__testmultiplegenomes.RAST.CDS.3428 or Paraburkholderia_fungorum_MAG_02__testmultiplegenomes.RAST.CDS.2430).
- ATP [cytosol] + H2O [cytosol] + ppn [extracellular space] → H+ [cytosol] + ADP [cytosol] + Phosphate [cytosol] + ppn [cytosol]. phosphonate transporting ATPase (EC 3.6.3.28, 7.3.2.2), encoded by Paraburkholderia_fungorum_MAG_02__testmultiplegenomes.RAST.CDS.8705 or Paraburkholderia_fungorum_MAG_02__testmultiplegenomes.RAST.CDS.8704 or Paraburkholderia_fungorum_MAG_02__testmultiplegenomes.RAST.CDS.8703.
- Oxalate [extracellular space] + Formate [cytosol] ⇌ Formate [extracellular space] + Oxalate [cytosol]. TRANS RXN 213ce, encoded by Paraburkholderia_fungorum_MAG_02__testmultiplegenomes.RAST.CDS.3923 or Paraburkholderia_fungorum_MAG_02__testmultiplegenomes.RAST.CDS.2526.
- ATP [cytosol] + H2O [cytosol] + 2 Aminoethyl phosphonate [extracellular space] → H+ [cytosol] + ADP [cytosol] + Phosphate [cytosol] + 2 Aminoethyl phosphonate [cytosol]. 2 Aminoethylphosphonate transport via ABC system, encoded by Paraburkholderia_fungorum_MAG_02__testmultiplegenomes.RAST.CDS.4828 or Paraburkholderia_fungorum_MAG_02__testmultiplegenomes.RAST.CDS.4826 or Paraburkholderia_fungorum_MAG_02__testmultiplegenomes.RAST.CDS.7210 or (Paraburkholderia_fungorum_MAG_02__testmultiplegenomes.RAST.CDS.7209 or Paraburkholderia_fungorum_MAG_02__testmultiplegenomes.RAST.CDS.4827) or Paraburkholderia_fungorum_MAG_02__testmultiplegenomes.RAST.CDS.7213 or Paraburkholderia_fungorum_MAG_02__testmultiplegenomes.RAST.CDS.4829.
- ATP [cytosol] + H2O [cytosol] + L-Glutamate [extracellular space] → H+ [cytosol] + ADP [cytosol] + Phosphate [cytosol] + L-Glutamate [cytosol]. ATP phosphohydrolase polar amino acid importing (EC 3.6.3.21), encoded by (Paraburkholderia_fungorum_MAG_02__testmultiplegenomes.RAST.CDS.7843 or Paraburkholderia_fungorum_MAG_02__testmultiplegenomes.RAST.CDS.7149) or (Paraburkholderia_fungorum_MAG_02__testmultiplegenomes.RAST.CDS.7841 or Paraburkholderia_fungorum_MAG_02__testmultiplegenomes.RAST.CDS.7147) or Paraburkholderia_fungorum_MAG_02__testmultiplegenomes.RAST.CDS.7842 or (Paraburkholderia_fungorum_MAG_02__testmultiplegenomes.RAST.CDS.7840 or Paraburkholderia_fungorum_MAG_02__testmultiplegenomes.RAST.CDS.3056).
- H+ [cytosol] + L-Glutamate [cytosol] → L-Glutamate [extracellular space] + H+ [extracellular space]. TRANS RXNBWI 115637cemaizeexpGLT, encoded by unknown gene.
- L-Glutamate [extracellular space] + Sodium [extracellular space] ⇌ L-Glutamate [cytosol] + Sodium [cytosol]. Na plus glutamate symport, encoded by Paraburkholderia_fungorum_MAG_02__testmultiplegenomes.RAST.CDS.2445.
- ATP [cytosol] + H2O [cytosol] + L-Lysine [extracellular space] → H+ [cytosol] + ADP [cytosol] + Phosphate [cytosol] + L-Lysine [cytosol]. ATP phosphohydrolase polar amino acid importing (EC 3.6.3.21), encoded by (Paraburkholderia_fungorum_MAG_02__testmultiplegenomes.RAST.CDS.3598 or Paraburkholderia_fungorum_MAG_02__testmultiplegenomes.RAST.CDS.643 or Paraburkholderia_fungorum_MAG_02__testmultiplegenomes.RAST.CDS.2260) or Paraburkholderia_fungorum_MAG_02__testmultiplegenomes.RAST.CDS.642 or (Paraburkholderia_fungorum_MAG_02__testmultiplegenomes.RAST.CDS.645 or Paraburkholderia_fungorum_MAG_02__testmultiplegenomes.RAST.CDS.2262 or Paraburkholderia_fungorum_MAG_02__testmultiplegenomes.RAST.CDS.3596) or (Paraburkholderia_fungorum_MAG_02__testmultiplegenomes.RAST.CDS.644 or Paraburkholderia_fungorum_MAG_02__testmultiplegenomes.RAST.CDS.3597 or Paraburkholderia_fungorum_MAG_02__testmultiplegenomes.RAST.CDS.2261).
- H+ [extracellular space] + L-Lysine [cytosol] ⇌ H+ [cytosol] + L-Lysine [extracellular space]. L lysine transport out via proton antiport reversible, encoded by Paraburkholderia_fungorum_MAG_02__testmultiplegenomes.RAST.CDS.3907 or Paraburkholderia_fungorum_MAG_02__testmultiplegenomes.RAST.CDS.3679 or Paraburkholderia_fungorum_MAG_02__testmultiplegenomes.RAST.CDS.4808 or Paraburkholderia_fungorum_MAG_02__testmultiplegenomes.RAST.CDS.5625 or Paraburkholderia_fungorum_MAG_02__testmultiplegenomes.RAST.CDS.1971 or Paraburkholderia_fungorum_MAG_02__testmultiplegenomes.RAST.CDS.3902 or Paraburkholderia_fungorum_MAG_02__testmultiplegenomes.RAST.CDS.4664 or Paraburkholderia_fungorum_MAG_02__testmultiplegenomes.RAST.CDS.7864 or Paraburkholderia_fungorum_MAG_02__testmultiplegenomes.RAST.CDS.4785.
- ATP [cytosol] + H2O [cytosol] + L-Proline [extracellular space] → H+ [cytosol] + ADP [cytosol] + Phosphate [cytosol] + L-Proline [cytosol]. nonpolar amino acid transporting ATPase (EC 3.6.3.22), encoded by Paraburkholderia_fungorum_MAG_02__testmultiplegenomes.RAST.CDS.2195 or Paraburkholderia_fungorum_MAG_02__testmultiplegenomes.RAST.CDS.2196.
- L-Proline [cytosol] ⇌ L-Proline [extracellular space]. L proline transport via diffusion extracellular to periplasm, encoded by Paraburkholderia_fungorum_MAG_02__testmultiplegenomes.RAST.CDS.4461 or Paraburkholderia_fungorum_MAG_02__testmultiplegenomes.RAST.CDS.8207 or Paraburkholderia_fungorum_MAG_02__testmultiplegenomes.RAST.CDS.1772 or Paraburkholderia_fungorum_MAG_02__testmultiplegenomes.RAST.CDS.5278.
- H+ [extracellular space] + L-Proline [extracellular space] → H+ [cytosol] + L-Proline [cytosol]. TRANS RXNBWI 115637cemaizeexpPRO, encoded by Paraburkholderia_fungorum_MAG_02__testmultiplegenomes.RAST.CDS.1772 or Paraburkholderia_fungorum_MAG_02__testmultiplegenomes.RAST.CDS.5278 or Paraburkholderia_fungorum_MAG_02__testmultiplegenomes.RAST.CDS.4461 or Paraburkholderia_fungorum_MAG_02__testmultiplegenomes.RAST.CDS.8207.
- ATP [cytosol] + H2O [cytosol] + Spermidine [extracellular space] → H+ [cytosol] + ADP [cytosol] + Phosphate [cytosol] + Spermidine [cytosol]. spermidine transport via ABC system (EC 3.6.3.31), encoded by ((Paraburkholderia_fungorum_MAG_02__testmultiplegenomes.RAST.CDS.3875 or Paraburkholderia_fungorum_MAG_02__testmultiplegenomes.RAST.CDS.8262) and (Paraburkholderia_fungorum_MAG_02__testmultiplegenomes.RAST.CDS.3876 or Paraburkholderia_fungorum_MAG_02__testmultiplegenomes.RAST.CDS.8261) and (Paraburkholderia_fungorum_MAG_02__testmultiplegenomes.RAST.CDS.8260 or Paraburkholderia_fungorum_MAG_02__testmultiplegenomes.RAST.CDS.3877)) or Paraburkholderia_fungorum_MAG_02__testmultiplegenomes.RAST.CDS.3763 or Paraburkholderia_fungorum_MAG_02__testmultiplegenomes.RAST.CDS.3760 or Paraburkholderia_fungorum_MAG_02__testmultiplegenomes.RAST.CDS.3759 or Paraburkholderia_fungorum_MAG_02__testmultiplegenomes.RAST.CDS.3762.
- H+ [extracellular space] + Spermidine [cytosol] ⇌ H+ [cytosol] + Spermidine [extracellular space]. spermidine transport in via proton antiport, encoded by unknown gene.
- ATP [cytosol] + H2O [cytosol] + Copper [cytosol] → H+ [cytosol] + ADP [cytosol] + Phosphate [cytosol] + Copper [extracellular space]. Copper transporting ATPase (EC 3.6.3.-, 3.6.3.4, 3.A.3.-.-), encoded by Paraburkholderia_fungorum_MAG_02__testmultiplegenomes.RAST.CDS.1411 or Paraburkholderia_fungorum_MAG_02__testmultiplegenomes.RAST.CDS.888 or Paraburkholderia_fungorum_MAG_02__testmultiplegenomes.RAST.CDS.2840 or Paraburkholderia_fungorum_MAG_02__testmultiplegenomes.RAST.CDS.4282 or Paraburkholderia_fungorum_MAG_02__testmultiplegenomes.RAST.CDS.1410 or Paraburkholderia_fungorum_MAG_02__testmultiplegenomes.RAST.CDS.3754 or Paraburkholderia_fungorum_MAG_02__testmultiplegenomes.RAST.CDS.4287 or Paraburkholderia_fungorum_MAG_02__testmultiplegenomes.RAST.CDS.1962.
- ATP [cytosol] + H2O [cytosol] + Copper [extracellular space] → H+ [cytosol] + ADP [cytosol] + Phosphate [cytosol] + Copper [cytosol]. Copper transport via ABC system, encoded by Paraburkholderia_fungorum_MAG_02__testmultiplegenomes.RAST.CDS.1962 or Paraburkholderia_fungorum_MAG_02__testmultiplegenomes.RAST.CDS.4287 or Paraburkholderia_fungorum_MAG_02__testmultiplegenomes.RAST.CDS.3754 or Paraburkholderia_fungorum_MAG_02__testmultiplegenomes.RAST.CDS.1410 or Paraburkholderia_fungorum_MAG_02__testmultiplegenomes.RAST.CDS.4282 or Paraburkholderia_fungorum_MAG_02__testmultiplegenomes.RAST.CDS.2840 or Paraburkholderia_fungorum_MAG_02__testmultiplegenomes.RAST.CDS.1411 or Paraburkholderia_fungorum_MAG_02__testmultiplegenomes.RAST.CDS.888.
- Magnesium [cytosol] ⇌ Magnesium [extracellular space]. TRANS RXN 141ce (EC 1.A.35.-.-), encoded by Paraburkholderia_fungorum_MAG_02__testmultiplegenomes.RAST.CDS.8397.
- ATP [cytosol] + H2O [cytosol] + Magnesium [extracellular space] → H+ [cytosol] + ADP [cytosol] + Phosphate [cytosol] + Magnesium [cytosol]. Mg2 plus importing ATPase (EC 3.6.3.2, 7.2.2.m), encoded by unknown gene.

Subsystem: Transport